One subsystem of EMBL GEMs Spirochaeta lutea JC230, a genome-scale metabolic model of Spirochaeta lutea JC230: 80 reactions and 37 genes.
The model file names no subsystems; reactions are grouped by the subsystem or pathway that their identifiers have in BiGG, VMH, KEGG or MetaCyc, so a group may be only a fragment of its pathway.

reaction | equation | compartment | EC | gene rule | PMID
1,2 diacylglycerol transport via flipping (periplasm to cytoplasm, n-C14:0) | 1,2-Diacyl-sn-glycerol (ditetradecanoyl, n-C14:0) [periplasm] -> 1,2-Diacyl-sn-glycerol (ditetradecanoyl, n-C14:0) [cytosol] | several | - | - | -
1,2 diacylglycerol transport via flipping (periplasm to cytoplasm, n-C14:1) | 1,2-Diacyl-sn-glycerol (ditetradec-7-enoyl, n-C14:1) [periplasm] -> 1,2-Diacyl-sn-glycerol (ditetradec-7-enoyl, n-C14:1) [cytosol] | several | - | - | -
1,2 diacylglycerol transport via flipping (periplasm to cytoplasm, n-C18:0) | 1,2-Diacyl-sn-glycerol (dioctadecanoyl, n-C18:0) [periplasm] -> 1,2-Diacyl-sn-glycerol (dioctadecanoyl, n-C18:0) [cytosol] | several | - | - | -
2-Acyl-sn-glycero-3-phosphoethanolamine (n-C12:0) transporter via facilitated diffusion (periplasm) | 2-Acyl-sn-glycero-3-phosphoethanolamine (n-C12:0) [periplasm] -> 2-Acyl-sn-glycero-3-phosphoethanolamine (n-C12:0) [cytosol] | several | - | - | -
2-Acyl-sn-glycero-3-phosphoethanolamine (n-C14:0) transporter via facilitated diffusion (periplasm) | 2-Acyl-sn-glycero-3-phosphoethanolamine (n-C14:0) [periplasm] -> 2-Acyl-sn-glycero-3-phosphoethanolamine (n-C14:0) [cytosol] | several | - | - | -
2-Acyl-sn-glycero-3-phosphoethanolamine (n-C14:1) transporter via facilitated diffusion (periplasm) | 2-Acyl-sn-glycero-3-phosphoethanolamine (n-C14:1) [periplasm] -> 2-Acyl-sn-glycero-3-phosphoethanolamine (n-C14:1) [cytosol] | several | - | - | -
2-Acyl-sn-glycero-3-phosphoethanolamine (n-C16:0) transporter via facilitated diffusion (periplasm) | 2-Acyl-sn-glycero-3-phosphoethanolamine (n-C16:0) [periplasm] -> 2-Acyl-sn-glycero-3-phosphoethanolamine (n-C16:0) [cytosol] | several | - | - | -
2-Acyl-sn-glycero-3-phosphoethanolamine (n-C18:0) transporter via facilitated diffusion (periplasm) | 2-Acyl-sn-glycero-3-phosphoethanolamine (n-C18:0) [periplasm] -> 2-Acyl-sn-glycero-3-phosphoethanolamine (n-C18:0) [cytosol] | several | - | - | -
2-Acyl-sn-glycero-3-phosphoethanolamine (n-C18:1) transporter via facilitated diffusion (periplasm) | 2-Acyl-sn-glycero-3-phosphoethanolamine (n-C18:1) [periplasm] -> 2-Acyl-sn-glycero-3-phosphoethanolamine (n-C18:1) [cytosol] | several | - | - | -
2-Acyl-sn-glycero-3-phosphoglycerol (n-C12:0) transporter via facilitated diffusion (periplasm) | 2-Acyl-sn-glycero-3-phosphoglycerol (n-C12:0) [periplasm] -> 2-Acyl-sn-glycero-3-phosphoglycerol (n-C12:0) [cytosol] | several | - | - | -
2-Acyl-sn-glycero-3-phosphoglycerol (n-C16:0) transporter via facilitated diffusion (periplasm) | 2-Acyl-sn-glycero-3-phosphoglycerol (n-C16:0) [periplasm] -> 2-Acyl-sn-glycero-3-phosphoglycerol (n-C16:0) [cytosol] | several | - | - | -
2-Acyl-sn-glycero-3-phosphoglycerol (n-C16:1) transporter via facilitated diffusion (periplasm) | 2-Acyl-sn-glycero-3-phosphoglycerol (n-C16:1) [periplasm] -> 2-Acyl-sn-glycero-3-phosphoglycerol (n-C16:1) [cytosol] | several | - | - | -
2-Acyl-sn-glycero-3-phosphoglycerol (n-C18:1) transporter via facilitated diffusion (periplasm) | 2-Acyl-sn-glycero-3-phosphoglycerol (n-C18:1) [periplasm] -> 2-Acyl-sn-glycero-3-phosphoglycerol (n-C18:1) [cytosol] | several | - | - | -
3OXOADPt LPAREN pp RPAREN | H+ [periplasm] + 3-Oxoadipate [periplasm] <-> H+ [cytosol] + 3-Oxoadipate [cytosol] | several | - | - | -
4 hydroxyphenylacetate transport in via proton symport periplasm | H+ [periplasm] + 4-Hydroxyphenylacetate [periplasm] -> H+ [cytosol] + 4-Hydroxyphenylacetate [cytosol] | several | - | - | -
Adenine transport via proton symport (reversible) (periplasm) | Adenine [periplasm] + H+ [periplasm] <-> Adenine [cytosol] + H+ [cytosol] | several | - | WP_081942023.1 | -
D-alanyl-D-alanine (DalaDala) transport via ABC system (periplasm) | ATP [cytosol] + H2O [cytosol] + D-Alanyl-D-alanine [periplasm] -> ADP [cytosol] + D-Alanyl-D-alanine [cytosol] + H+ [cytosol] + Phosphate [cytosol] | several | - | - | -
L-arginine transport via ABC system (periplasm) | ATP [cytosol] + H2O [cytosol] + L-Arginine [periplasm] -> ADP [cytosol] + L-Arginine [cytosol] + H+ [cytosol] + Phosphate [cytosol] | several | 3.6.3.21 | WP_052078493.1 and WP_081942203.1 | -
Arsenite transporter via sodium antiport (periplasm) | Arsenite [cytosol] + Sodium [periplasm] -> Sodium [cytosol] + Arsenite [periplasm] | several | - | WP_037546891.1 | -
Choline transport via ABC system (periplasm) | ATP [cytosol] + H2O [cytosol] + Choline [periplasm] -> ADP [cytosol] + Choline [cytosol] + H+ [cytosol] + Phosphate [cytosol] | several | - | (WP_037547191.1 and WP_052078883.1 and WP_052078885.1 and WP_081942221.1) or (WP_052078883.1 and WP_052078885.1 and WP_081942201.1 and WP_081942221.1) | -
Chitobiose transport via PEP:Pyr PTS (periplasm) | Phosphoenolpyruvate [cytosol] + N,N'-diacetylchitobiose [periplasm] -> Diacetylchitobiose-6-phosphate [cytosol] + Pyruvate [cytosol] | several | - | WP_037544771.1 | -
CO2 transporter via diffusion (periplasm) | CO2 [periplasm] <-> CO2 [cytosol] | several | - | none (spontaneous) | -
L-cysteine uptake via ABC system (periplasm) | ATP [cytosol] + H2O [cytosol] + L-Cysteine [periplasm] -> ADP [cytosol] + L-Cysteine [cytosol] + H+ [cytosol] + Phosphate [cytosol] | several | 3.6.3.21 | WP_037549014.1 and WP_052078662.1 and WP_081942097.1 | -
D-alanine transport in via proton symport (periplasm) | D-Alanine [periplasm] + H+ [periplasm] -> D-Alanine [cytosol] + H+ [cytosol] | several | - | - | -
D-arabinose transport via proton antiport (periplasm) | H+ [periplasm] + D Arabinose [cytosol] -> H+ [cytosol] + D Arabinose [periplasm] | several | - | WP_037546899.1 | -
Ethanol reversible transport via diffusion (periplasm) | Ethanol [periplasm] <-> Ethanol [cytosol] | several | - | none (spontaneous) | -
Fatty-acid--CoA ligase (butanoate transport via vectoral Co-A coupling) | ATP [cytosol] + CoA [cytosol] + Butyrate (n-C4:0) [periplasm] + H+ [periplasm] -> AMP [cytosol] + Butanoyl-CoA [cytosol] + H+ [cytosol] + Diphosphate [cytosol] | several | - | - | -
Enterochelin transport2 via ABC system periplasm | ATP [cytosol] + Enterochelin [cytosol] + H2O [cytosol] -> ADP [cytosol] + H+ [cytosol] + Phosphate [cytosol] + Enterochelin [periplasm] | several | - | WP_081941975.1 or WP_081942047.1 | -
Sn-glycerol-3-phosphoglycerol transport via ABC system (periplasm) | ATP [cytosol] + H2O [cytosol] + Glycerophosphoglycerol [periplasm] -> ADP [cytosol] + Glycerophosphoglycerol [cytosol] + H+ [cytosol] + Phosphate [cytosol] | several | - | - | -
D-galactose transport via ABC system (periplasm) | ATP [cytosol] + H2O [cytosol] + D-Galactose [periplasm] -> ADP [cytosol] + D-Galactose [cytosol] + H+ [cytosol] + Phosphate [cytosol] | several | 3.6.3.17 | WP_037547553.1 and WP_037547555.1 and WP_037547614.1 and WP_052078620.1 | -
D-galacturonate transport via proton symport, reversible (periplasm) | D-Galacturonate [periplasm] + H+ [periplasm] <-> D-Galacturonate [cytosol] + H+ [cytosol] | several | - | - | -
D-glucuronate transport via proton symport, reversible (periplasm) | D-Glucuronate [periplasm] + H+ [periplasm] <-> D-Glucuronate [cytosol] + H+ [cytosol] | several | - | - | -
Glycolate transport via proton symport, reversible (periplasm) | Glycolate [periplasm] + H+ [periplasm] <-> Glycolate [cytosol] + H+ [cytosol] | several | - | WP_037549777.1 | -
Glycerol transport via channel (periplasm) | Glycerol [cytosol] <-> Glycerol [periplasm] | several | - | none (spontaneous) | -
Guanine transport in via proton symport (periplasm) | Guanine [periplasm] + H+ [periplasm] -> Guanine [cytosol] + H+ [cytosol] | several | - | WP_081942023.1 | -
Bicarbonate transport (Na/HCO3 cotransport periplasme) | Sodium [periplasm] + Bicarbonate [periplasm] -> Bicarbonate [cytosol] + Sodium [cytosol] | several | - | WP_052078812.1 | -
H2O transport via diffusion (periplasm) | H2O [periplasm] <-> H2O [cytosol] | several | - | none (spontaneous) | -
Hydrogen transport diffusion (periplasm) | H2 [periplasm] <-> H2 [cytosol] | several | - | none (spontaneous) | -
L-histidine transport via ABC system (periplasm) | ATP [cytosol] + H2O [cytosol] + L-Histidine [periplasm] -> ADP [cytosol] + H+ [cytosol] + L-Histidine [cytosol] + Phosphate [cytosol] | several | 3.6.3.21 | WP_052078493.1 and WP_081942203.1 | -
L-histidine reversible transport via proton symport (periplasm) | H+ [periplasm] + L-Histidine [periplasm] <-> H+ [cytosol] + L-Histidine [cytosol] | several | - | - | -
Hypoxanthine transport in via proton symport (periplasm) | H+ [periplasm] + Hypoxanthine [periplasm] -> H+ [cytosol] + Hypoxanthine [cytosol] | several | - | WP_081942023.1 | -
L-lysine transport via ABC system (periplasm) | ATP [cytosol] + H2O [cytosol] + L-Lysine [periplasm] -> ADP [cytosol] + H+ [cytosol] + L-Lysine [cytosol] + Phosphate [cytosol] | several | 3.6.3.21 | WP_052078493.1 and WP_081942203.1 | -
Methanol reversible transport via diffusion (periplasm) | Methanol [periplasm] <-> Methanol [cytosol] | several | - | none (spontaneous) | -
Manganese (Mn+2) transport in via proton symport (periplasm) | H+ [periplasm] + Mn2+ [periplasm] -> H+ [cytosol] + Mn2+ [cytosol] | several | - | WP_037544673.1 and WP_037549144.1 and WP_052078849.1 | -
Oxalate:Formate antiporter (periplasm) | Formate [cytosol] + Oxalate [periplasm] <-> Oxalate [cytosol] + Formate [periplasm] | several | - | WP_081942157.1 | -
Phosphatidate transport via ABC system (n-C14:1, periplasm) | ATP [cytosol] + H2O [cytosol] + 1,2-ditetradec-7-enoyl-sn-glycerol 3-phosphate [cytosol] -> ADP [cytosol] + H+ [cytosol] + Phosphate [cytosol] + 1,2-ditetradec-7-enoyl-sn-glycerol 3-phosphate [periplasm] | several | - | WP_037548615.1 | -
Phosphatidate transport via ABC system (n-C18:0, periplasm) | ATP [cytosol] + H2O [cytosol] + 1,2-dioctadecanoyl-sn-glycerol 3-phosphate [cytosol] -> ADP [cytosol] + H+ [cytosol] + Phosphate [cytosol] + 1,2-dioctadecanoyl-sn-glycerol 3-phosphate [periplasm] | several | - | WP_037548615.1 | -
Phenylacetic acid transport via sodium symport MSF | Sodium [periplasm] + Phenylacetic acid [periplasm] <-> Sodium [cytosol] + Phenylacetic acid [cytosol] | several | - | - | -
Phosphatidylethanolamine transport via ABC system (n-C12:0, periplasm) | ATP [cytosol] + H2O [cytosol] + Phosphatidylethanolamine (didodecanoyl, n-C12:0) [cytosol] -> ADP [cytosol] + H+ [cytosol] + Phosphate [cytosol] + Phosphatidylethanolamine (didodecanoyl, n-C12:0) [periplasm] | several | - | WP_037548615.1 or WP_052078809.1 | -
Phosphatidylethanolamine transport via ABC system (n-C14:0, periplasm) | ATP [cytosol] + H2O [cytosol] + Phosphatidylethanolamine (ditetradecanoyl, n-C14:0) [cytosol] -> ADP [cytosol] + H+ [cytosol] + Phosphate [cytosol] + Phosphatidylethanolamine (ditetradecanoyl, n-C14:0) [periplasm] | several | - | WP_037548615.1 | -
Phosphatidylethanolamine transport via ABC system (n-C14:1, periplasm) | ATP [cytosol] + H2O [cytosol] + Phosphatidylethanolamine (ditetradec-7-enoyl, n-C14:1) [cytosol] -> ADP [cytosol] + H+ [cytosol] + Phosphate [cytosol] + Phosphatidylethanolamine (ditetradec-7-enoyl, n-C14:1) [periplasm] | several | - | WP_037548615.1 | -
Phosphatidylethanolamine transport via ABC system (n-C16:0, periplasm) | ATP [cytosol] + H2O [cytosol] + Phosphatidylethanolamine (dihexadecanoyl, n-C16:0) [cytosol] -> ADP [cytosol] + H+ [cytosol] + Phosphate [cytosol] + Phosphatidylethanolamine (dihexadecanoyl, n-C16:0) [periplasm] | several | - | WP_037548615.1 or WP_052078809.1 | -
Phosphatidylethanolamine transport via ABC system (n-C18:0, periplasm) | ATP [cytosol] + H2O [cytosol] + Phosphatidylethanolamine (dioctadecanoyl, n-C18:0) [cytosol] -> ADP [cytosol] + H+ [cytosol] + Phosphate [cytosol] + Phosphatidylethanolamine (dioctadecanoyl, n-C18:0) [periplasm] | several | - | WP_037548615.1 or WP_052078809.1 | -
Phosphatidylethanolamine transport via ABC system (n-C18:1, periplasm) | ATP [cytosol] + H2O [cytosol] + Phosphatidylethanolamine (dioctadec-11-enoyl, n-C18:1) [cytosol] -> ADP [cytosol] + H+ [cytosol] + Phosphate [cytosol] + Phosphatidylethanolamine (dioctadec-11-enoyl, n-C18:1) [periplasm] | several | - | WP_037548615.1 or WP_052078809.1 | -
Phosphatidylglycerol transport via ABC system (n-C12:0, periplasm) | ATP [cytosol] + H2O [cytosol] + Phosphatidylglycerol (didodecanoyl, n-C12:0) [cytosol] -> ADP [cytosol] + H+ [cytosol] + Phosphate [cytosol] + Phosphatidylglycerol (didodecanoyl, n-C12:0) [periplasm] | several | - | WP_037548615.1 | -
Phosphatidylglycerol transport via ABC system (n-C14:0, periplasm) | ATP [cytosol] + H2O [cytosol] + Phosphatidylglycerol (ditetradecanoyl, n-C14:0) [cytosol] -> ADP [cytosol] + H+ [cytosol] + Phosphate [cytosol] + Phosphatidylglycerol (ditetradecanoyl, n-C14:0) [periplasm] | several | - | WP_037548615.1 | -
Phosphatidylglycerol transport via ABC system (n-C14:1, periplasm) | ATP [cytosol] + H2O [cytosol] + Phosphatidylglycerol (ditetradec-7-enoyl, n-C14:1) [cytosol] -> ADP [cytosol] + H+ [cytosol] + Phosphate [cytosol] + Phosphatidylglycerol (ditetradec-7-enoyl, n-C14:1) [periplasm] | several | - | WP_037548615.1 | -
Phosphatidylglycerol transport via ABC system (n-C16:0, periplasm) | ATP [cytosol] + H2O [cytosol] + Phosphatidylglycerol (dihexadecanoyl, n-C16:0) [cytosol] -> ADP [cytosol] + H+ [cytosol] + Phosphate [cytosol] + Phosphatidylglycerol (dihexadecanoyl, n-C16:0) [periplasm] | several | - | WP_037548615.1 | -
Phosphatidylglycerol transport via ABC system (n-C16:1, periplasm) | ATP [cytosol] + H2O [cytosol] + Phosphatidylglycerol (dihexadec-9-enoyl, n-C16:1) [cytosol] -> ADP [cytosol] + H+ [cytosol] + Phosphate [cytosol] + Phosphatidylglycerol (dihexadec-9-enoyl, n-C16:1) [periplasm] | several | - | WP_037548615.1 | -
Phosphatidylglycerol transport via ABC system (n-C18:0, periplasm) | ATP [cytosol] + H2O [cytosol] + Phosphatidylglycerol (dioctadecanoyl, n-C18:0) [cytosol] -> ADP [cytosol] + H+ [cytosol] + Phosphate [cytosol] + Phosphatidylglycerol (dioctadecanoyl, n-C18:0) [periplasm] | several | - | WP_037548615.1 | -
Phosphatidylglycerol transport via ABC system (n-C18:1, periplasm) | ATP [cytosol] + H2O [cytosol] + Phosphatidylglycerol (dioctadec-11-enoyl, n-C18:1) [cytosol] -> ADP [cytosol] + H+ [cytosol] + Phosphate [cytosol] + Phosphatidylglycerol (dioctadec-11-enoyl, n-C18:1) [periplasm] | several | - | WP_037548615.1 | -
Phosphatidylglycerophosphate transport via ABC system (n-C12:0, periplasm) | ATP [cytosol] + H2O [cytosol] + Phosphatidylglycerophosphate (didodecanoyl, n-C12:0) [cytosol] -> ADP [cytosol] + H+ [cytosol] + Phosphate [cytosol] + Phosphatidylglycerophosphate (didodecanoyl, n-C12:0) [periplasm] | several | - | WP_037548615.1 or WP_052078809.1 | -
Phosphatidylglycerophosphate transport via ABC system (n-C14:0, periplasm) | ATP [cytosol] + H2O [cytosol] + Phosphatidylglycerophosphate (ditetradecanoyl, n-C14:0) [cytosol] -> ADP [cytosol] + H+ [cytosol] + Phosphate [cytosol] + Phosphatidylglycerophosphate (ditetradecanoyl, n-C14:0) [periplasm] | several | - | WP_037548615.1 | -
Phosphatidylglycerophosphate transport via ABC system (n-C14:1, periplasm) | ATP [cytosol] + H2O [cytosol] + Phosphatidylglycerophosphate (ditetradec-7-enoyl, n-C14:1) [cytosol] -> ADP [cytosol] + H+ [cytosol] + Phosphate [cytosol] + Phosphatidylglycerophosphate (ditetradec-7-enoyl, n-C14:1) [periplasm] | several | - | WP_037548615.1 | -
Phosphatidylglycerophosphate transport via ABC system (n-C16:0, periplasm) | ATP [cytosol] + H2O [cytosol] + Phosphatidylglycerophosphate (dihexadecanoyl, n-C16:0) [cytosol] -> ADP [cytosol] + H+ [cytosol] + Phosphate [cytosol] + Phosphatidylglycerophosphate (dihexadecanoyl, n-C16:0) [periplasm] | several | - | WP_037548615.1 or WP_052078809.1 | -
Phosphatidylglycerophosphate transport via ABC system (n-C16:1, periplasm) | ATP [cytosol] + H2O [cytosol] + Phosphatidylglycerophosphate (dihexadec-9-enoyl, n-C16:1) [cytosol] -> ADP [cytosol] + H+ [cytosol] + Phosphate [cytosol] + Phosphatidylglycerophosphate (dihexadec-9-enoyl, n-C16:1) [periplasm] | several | - | WP_037548615.1 or WP_052078809.1 | -
Phosphatidylglycerophosphate transport via ABC system (n-C18:0, periplasm) | ATP [cytosol] + H2O [cytosol] + Phosphatidylglycerophosphate (dioctadecanoyl, n-C18:0) [cytosol] -> ADP [cytosol] + H+ [cytosol] + Phosphate [cytosol] + Phosphatidylglycerophosphate (dioctadecanoyl, n-C18:0) [periplasm] | several | - | WP_037548615.1 or WP_052078809.1 | -
Phosphatidylglycerophosphate transport via ABC system (n-C18:1, periplasm) | ATP [cytosol] + H2O [cytosol] + Phosphatidylglycerophosphate (dioctadec-11-enoyl, n-C18:1) [cytosol] -> ADP [cytosol] + H+ [cytosol] + Phosphate [cytosol] + Phosphatidylglycerophosphate (dioctadec-11-enoyl, n-C18:1) [periplasm] | several | - | WP_037548615.1 or WP_052078809.1 | -
Phosphate transport in via three Na+ symporter (periplasm) | 3 Sodium [periplasm] + Phosphate [periplasm] -> 3 Sodium [cytosol] + Phosphate [cytosol] | several | - | WP_052078371.1 | -
Na+/Propionate symporter (periplasm) | Sodium [periplasm] + Propionate (n-C3:0) [periplasm] -> Sodium [cytosol] + Propionate (n-C3:0) [cytosol] | several | - | - | -
D-ribose transport via ABC system (periplasm) | ATP [cytosol] + H2O [cytosol] + D-Ribose [periplasm] -> ADP [cytosol] + H+ [cytosol] + Phosphate [cytosol] + D-Ribose [cytosol] | several | 3.6.3.17 | WP_037544824.1 or (WP_037547553.1 and WP_037547555.1 and WP_052078620.1) or (WP_037547553.1 and WP_037547555.1 and WP_037547614.1 and WP_052078620.1) | -
Salmochelin S4 transport via ABC system periplasm | ATP [cytosol] + H2O [cytosol] + Salmochelin-S4 [cytosol] -> ADP [cytosol] + H+ [cytosol] + Phosphate [cytosol] + Salmochelin-S4 [periplasm] | several | - | WP_081941975.1 or WP_081942047.1 | -
D-xylose transport via ABC system (periplasm) | ATP [cytosol] + H2O [cytosol] + D-Xylose [periplasm] -> ADP [cytosol] + H+ [cytosol] + Phosphate [cytosol] + D-Xylose [cytosol] | several | - | (WP_037548131.1 and WP_037548133.1 and WP_052078751.1) or (WP_037548131.1 and WP_052078751.1 and WP_052078752.1) | -
L-xylulose transport in via proton symport (periplasm) | H+ [periplasm] + L-Xylulose [periplasm] -> H+ [cytosol] + L-Xylulose [cytosol] | several | - | - | -
Arsenate reversible transport via symport (periplasm) | H+ [periplasm] + Arsenate [periplasm] <-> Arsenate [cytosol] + H+ [cytosol] | several | - | - | -
Arsenate transporter via sodium antiport (periplasm) | Arsenate [cytosol] + Sodium [periplasm] -> Sodium [cytosol] + Arsenate [periplasm] | several | - | WP_037546891.1 | -
Glutathione export via ABC system (cytoplasm to periplasm) | ATP [cytosol] + Reduced glutathione [cytosol] + H2O [cytosol] -> ADP [cytosol] + H+ [cytosol] + Phosphate [cytosol] + Reduced glutathione [periplasm] | several | - | WP_037545603.1 | -
Reduced glutathione via ABC system (periplasm) | ATP [cytosol] + H2O [cytosol] + Reduced glutathione [periplasm] -> ADP [cytosol] + Reduced glutathione [cytosol] + H+ [cytosol] + Phosphate [cytosol] | several | - | - | -
Indole transport via proton symport, irreversible (periplasm) | H+ [cytosol] + Indole [cytosol] -> H+ [periplasm] + Indole [periplasm] | several | - | WP_037547841.1 or (WP_037547839.1 and WP_037547841.1) | -
Indole transport via proton symport, reversible (periplasm) | H+ [periplasm] + Indole [periplasm] <-> H+ [cytosol] + Indole [cytosol] | several | - | - | -

Subsystem: Transport, Inner Membrane